Organism: Microbacterium azadirachtae. Proteins placed by automatic annotation (unreviewed entries).

Sub-pathway: (S)-dihydroorotate from bicarbonate
Step 1 of 3: carbamoyl-phosphate synthase (glutamine-hydrolyzing) (EC 6.3.5.5); glutaminase (EC 3.5.1.2). Genes: carA (RL72_03345, A0A0F0KDD8), carA (RS86_03012, A0A0F0LF40)
  hydrogencarbonate + L-glutamine + 2 ATP + H2O = carbamoyl phosphate + L-glutamate + 2 ADP + phosphate + 2 H(+) [RHEA:18633]
  L-glutamine + H2O = L-glutamate + NH4(+) [RHEA:15889]
Step 1 of 3: carbamoyl-phosphate synthase (glutamine-hydrolyzing) (EC 6.3.5.5); carbamoyl-phosphate synthase (ammonia) (EC 6.3.4.16). Genes: carB (RL72_03346, A0A0F0KEM9), carB (RS86_03013, A0A0F0LGE3)
  hydrogencarbonate + L-glutamine + 2 ATP + H2O = carbamoyl phosphate + L-glutamate + 2 ADP + phosphate + 2 H(+) [RHEA:18633]
  hydrogencarbonate + NH4(+) + 2 ATP = carbamoyl phosphate + 2 ADP + phosphate + 2 H(+) [RHEA:18029]
Step 2 of 3: aspartate carbamoyltransferase (EC 2.1.3.2). Genes: pyrB (RL72_03342, A0A0F0KFG2), pyrB (RS86_03009, A0A0F0LHI7)
  carbamoyl phosphate + L-aspartate = N-carbamoyl-L-aspartate + phosphate + H(+) [RHEA:20013]
Step 3 of 3: dihydroorotase (EC 3.5.2.3). Genes: pyrC (RL72_03343, A0A0F0KHY4), pyrC (RS86_03010, A0A0F0LJN7)
  (S)-dihydroorotate + H2O = N-carbamoyl-L-aspartate + H(+) [RHEA:24296]

Sub-pathway: orotate from (S)-dihydroorotate (quinone route)
Step 1 of 1: dihydroorotate dehydrogenase (quinone) (EC 1.3.5.2). Genes: pyrD (RL72_03715, A0A0F0K8Y1), pyrD (RS86_02412, A0A0F0LM53)
  (S)-dihydroorotate + a quinone = orotate + a quinol [RHEA:30187]

Sub-pathway: UMP from orotate
Step 1 of 2: orotate phosphoribosyltransferase (EC 2.4.2.10). Genes: pyrE_2 (RL72_01279, A0A0F0KY43), pyrE_2 (RS86_01115, A0A0F0LMG1)
  orotidine 5'-phosphate + diphosphate = orotate + 5-phospho-alpha-D-ribose 1-diphosphate [RHEA:10380]
Step 2 of 2: orotidine-5'-phosphate decarboxylase (EC 4.1.1.23). Genes: RL72_03347 (A0A0F0KFG7), RS86_03014 (A0A0F0LHJ0)
  orotidine 5'-phosphate + H(+) = UMP + CO2 [RHEA:11596]

Pathway: UMP biosynthesis via de novo pathway (pyrimidine metabolism) in Microbacterium azadirachtae.
